One subsystem of EMBL GEMs Azospirillum lipoferum R1C, a genome-scale metabolic model of Azospirillum lipoferum R1C: 3 reactions and 4 genes.
The model file names no subsystems; reactions are grouped by the subsystem or pathway that their identifiers have in BiGG, VMH, KEGG or MetaCyc, so a group may be only a fragment of its pathway.

- ATP + Deamino-NAD+ + L-Glutamine + H2O => AMP + L-Glutamate + H+ + Nicotinamide adenine dinucleotide + Diphosphate in the cytosol. Nicotinate-mononucleotide adenylyltransferase (EC 6.3.5.1), encoded by WP_085552278.1 or WP_085553902.1 or WP_085555851.1.
- H2O + NMN => Phosphate + N Ribosylnicotinamide C11H15N2O5 in the cytosol. Nicotinamide ribonucleotide phosphohydrolase (EC 3.1.3.5), encoded by WP_085554005.1.
- Phosphate + N Ribosylnicotinamide C11H15N2O5 <=> H+ + Nicotinamide + Alpha-D-Ribose 1-phosphate in the cytosol. Purine nucleoside phosphorylase (EC 2.4.2.1), no gene assigned.

Genes: WP_085552278.1, WP_085553902.1, WP_085555851.1, WP_085554005.1

Subsystem: NAD Metabolism